One subsystem of Gut microbiome atlas model msp_0699, a genome-scale metabolic model of unclassified Clostridiales 4 (metagenomic species pangenome msp_0699): 7 reactions.
The model file names no subsystems; reactions are grouped by the subsystem or pathway that their identifiers have in BiGG, VMH, KEGG or MetaCyc, so a group may be only a fragment of its pathway.

1. 4-hydroxybenzoate,NADH:oxygen oxidoreductase (3-hydroxylating), EC 1.14.13.2, 1.14.13.33
   NADPH + O2 + H+ + 4-Hydroxybenzoate => H2O + NADP + Protocatechuate  (cytosol)

2. Protocatechuate:oxygen 3,4-oxidoreductase (decyclizing), EC 1.13.11.3
   O2 + Protocatechuate => 2 H+ + 3-Carboxy-cis,cis-muconate  (cytosol)

3. 2-Carboxy-2,5-dihydro-5-oxofuran-2-acetate lyase (decyclizing), EC 5.5.1.2
   4-Carboxymuconolactone <=> H+ + 3-Carboxy-cis,cis-muconate  (cytosol)

4. (S)-3-Hydroxybutanoyl-CoA:NADP+ oxidoreductase, EC 1.1.1.157
   NADPH + H+ + Acetoacetyl-CoA => NADP + (S)-3-Hydroxybutyryl-CoA  (cytosol)

5. 4-Carboxymuconolactone carboxy-lyase, EC 4.1.1.44
   H+ + 4-Carboxymuconolactone <=> CO2 + 3-oxoadipate-enol-lactone  (cytosol)

6. 4-Carboxymethylbut-3-en-4-olide enol-lactonohydrolase, EC 3.1.1.24
   H2O + 3-oxoadipate-enol-lactone => H+ + 3-Oxoadipate  (cytosol)

7. Succinyl-CoA:3-oxoadipate CoA-transferase, EC 2.8.3.6
   Succinyl-CoA + 3-Oxoadipate <=> Succinate + 3-Oxoadipyl-CoA  (cytosol)

Subsystem: Benzoate degradation